Tetrahydrofolate interconversion in Labrus bergylta

Class: One-carbon metabolism. Proteins placed by automatic annotation (unreviewed entries).

Member: glycine hydroxymethyltransferase (EC 2.1.2.1). Genes: ENSLBEG00000006503.1 (A0A3Q3LI89), ENSLBEG00000012928.1 (A0A3Q3M8N8), ENSLBEG00000026539.1 (A0A3Q3NKF6)
  (6R)-5,10-methylene-5,6,7,8-tetrahydrofolate + glycine + H2O = (6S)-5,6,7,8-tetrahydrofolate + L-serine [RHEA:15481]
Member: methylenetetrahydrofolate reductase (NADPH) (EC 1.5.1.53); methylenetetrahydrofolate reductase [NAD(P)H] (EC 1.5.1.20). Genes: ENSLBEG00000014875.1 (A0A3Q3FJY7)
  (6S)-5-methyl-5,6,7,8-tetrahydrofolate + NADP(+) = (6R)-5,10-methylene-5,6,7,8-tetrahydrofolate + NADPH + H(+) [RHEA:19817]
Member: methenyltetrahydrofolate cyclohydrolase (EC 3.5.4.9); formate--tetrahydrofolate ligase (EC 6.3.4.3). Genes: ENSLBEG00000025532.1 (A0A3Q3GKA9)
  (6R)-5,10-methenyltetrahydrofolate + H2O = (6R)-10-formyltetrahydrofolate + H(+) [RHEA:23700]
  (6S)-5,6,7,8-tetrahydrofolate + formate + ATP = (6R)-10-formyltetrahydrofolate + ADP + phosphate [RHEA:20221]
Other members. Genes: ENSLBEG00000019249.1 (A0A3Q3MVW1)
